Peptidoglycan biosynthesis in Gossypium barbadense

Class: Cell wall biogenesis. Proteins placed by automatic annotation (unreviewed entries).

Member: UDP-N-acetylmuramate dehydrogenase (EC 1.3.1.98). Genes: ES319_D07G198200v1 (A0A5J5QWM6), ES319_A07G190100v1 (A0A5J5V5L6)
  UDP-N-acetyl-alpha-D-muramate + NADP(+) = UDP-N-acetyl-3-O-(1-carboxyvinyl)-alpha-D-glucosamine + NADPH + H(+) [RHEA:12248]
Member: UDP-N-acetylmuramate--L-alanine ligase (EC 6.3.2.8). Genes: ES319_D11G011700v1 (A0A5J5P596), ES319_A11G012900v1 (A0A5J5TGN6)
  UDP-N-acetyl-alpha-D-muramate + L-alanine + ATP = UDP-N-acetyl-alpha-D-muramoyl-L-alanine + ADP + phosphate + H(+) [RHEA:23372]
Other members. Genes: ES319_A01G036900v1 (A0A2P5WEH1), ES319_D01G033600v1 (A0A5J5SQI5)
